One subsystem of Path2Models BMID000000140991, a genome-scale metabolic model of Schistosoma mansoni: 1 reaction and 1 gene.
The model assigns no subsystems; reactions are grouped by the KEGG pathway of their KEGG reaction, so a group may be only a fragment of its pathway. Arrows are two-way because the pipeline did not curate directions.

reaction | equation | compartment | EC | gene rule | PMID
2-Hydroxybutane-1,2,4-tricarboxylate hydro-lyase | H2O + but-1-ene-1,2,4-tricarboxylate <-> (2R)-homocitrate | intracellular | 4.2.1.114, 4.2.1.36, 4.2.1.79 | Smp_063090 | -

Subsystem: Lysine biosynthesis